UMP biosynthesis via salvage pathway in Cyprinodon variegatus

Class: Pyrimidine metabolism. Proteins placed by automatic annotation (unreviewed entries).

Sub-pathway: UMP from uridine
Step 1 of 1: uridine/cytidine kinase (EC 2.7.1.48). Genes: ENSCVAG00000017870.1 (A0A3Q2GMW6)
  uridine + ATP = UMP + ADP + H(+) [RHEA:16825]
  cytidine + ATP = CMP + ADP + H(+) [RHEA:24674]
Step 1 of 1: uridine/cytidine kinase (EC 2.7.1.48). Genes: ENSCVAG00000005121.1 (A0A3Q2CFM3), ENSCVAG00000015470.1 (A0A3Q2D384), ENSCVAG00000017870.1 (A0A3Q2D8S6), ENSCVAG00000014621.1 (A0A3Q2E6C6), ENSCVAG00000013377.1 (A0A3Q2E6W9)
  cytidine + ATP = CMP + ADP + H(+) [RHEA:24674]
  uridine + ATP = UMP + ADP + H(+) [RHEA:16825]

Sub-pathway: uracil from uridine (phosphorylase route)
Step 1 of 1: uridine phosphorylase (EC 2.4.2.3); pyrimidine-nucleoside phosphorylase (EC 2.4.2.2). Genes: ENSCVAG00000003929.1 (A0A3Q2CCW9), ENSCVAG00000011036.1 (A0A3Q2CTQ7)
  uridine + phosphate = alpha-D-ribose 1-phosphate + uracil [RHEA:24388]
